16S rRNA modification in Helcobacillus massiliensis UMB10441

Genome GCF_033106145.1 (Actinomycetota); 11 of 16 orthologous groups present.

- RsmA, 16S rRNA A1518 and A1519 N6-dimethyltransferase RsmA/KsgA/DIM1 (COG0030; EC 2.1.1.182): R3I40_RS06035 (WP_317699882.1, 253 aa), R3I40_RS10500 (WP_285261703.1, 272 aa)
  adenosine(1518)/adenosine(1519) in 16S rRNA + 4 S-adenosyl-L-methionine = N(6)-dimethyladenosine(1518)/N(6)-dimethyladenosine(1519) in 16S rRNA + 4 S-adenosyl-L-homocysteine + 4 H(+)
- RsmB, 16S rRNA C967 or C1407 C5-methylase, RsmB/RsmF family (COG0144; EC 2.1.1.176): R3I40_RS05045 (WP_317700123.1, 526 aa)
  cytidine(967) in 16S rRNA + S-adenosyl-L-methionine = 5-methylcytidine(967) in 16S rRNA + S-adenosyl-L-homocysteine + H(+)
- RsmC, 16S rRNA G1207 or 23S rRNA G1835 methylase RsmC/RlmG (COG2813; EC 2.1.1.172;EC 2.1.1.174): R3I40_RS01715 (WP_285262239.1, 213 aa), R3I40_RS07345 (WP_285262271.1, 438 aa)
  guanosine(1207) in 16S rRNA + S-adenosyl-L-methionine = N(2)-methylguanosine(1207) in 16S rRNA + S-adenosyl-L-homocysteine + H(+); guanosine(1835) in 23S rRNA + S-adenosyl-L-methionine = N(2)-methylguanosine(1835) in 23S rRNA + S-adenosyl-L-homocysteine + H(+)
- RsmD, 16S rRNA G966 N2-methylase RsmD (COG0742; EC 2.1.1.171): R3I40_RS03600 (WP_183374035.1, 205 aa)
  guanosine(966) in 16S rRNA + S-adenosyl-L-methionine = N(2)-methylguanosine(966) in 16S rRNA + S-adenosyl-L-homocysteine + H(+)
- RsmE, 16S rRNA U1498 N3-methylase RsmE (COG1385; EC 2.1.1.193): R3I40_RS05520 (WP_259922836.1, 254 aa)
  uridine(1498) in 16S rRNA + S-adenosyl-L-methionine = N(3)-methyluridine(1498) in 16S rRNA + S-adenosyl-L-homocysteine + H(+)
- RsmG, 16S rRNA G527 N7-methylase RsmG (COG0357; EC 2.1.1.170): R3I40_RS10345 (WP_285261719.1, 265 aa)
  guanosine(527) in 16S rRNA + S-adenosyl-L-methionine = N(7)-methylguanosine(527) in 16S rRNA + S-adenosyl-L-homocysteine
- RmsH, 16S rRNA C1402 N4-methylase RsmH (COG0275; EC 2.1.1.199): R3I40_RS01790 (WP_317700064.1, 353 aa)
  cytidine(1402) in 16S rRNA + S-adenosyl-L-methionine = N(4)-methylcytidine(1402) in 16S rRNA + S-adenosyl-L-homocysteine + H(+)
- RsmI, 16S rRNA C1402 (ribose-2'-O) methylase RsmI (COG0313; EC 2.1.1.198): R3I40_RS06050 (WP_183374830.1, 305 aa)
  cytidine(1402) in 16S rRNA + S-adenosyl-L-methionine = 2'-O-methylcytidine(1402) in 16S rRNA + S-adenosyl-L-homocysteine + H(+)
- RimM, 16S rRNA maturation factor RimM (COG0806): R3I40_RS01430 (WP_239376333.1, 193 aa)
- RsuA, 16S rRNA U516 or 23S rRNA U2605 pseudouridylate synthase RsuA (COG1187; EC 5.4.99.19): R3I40_RS04765 (WP_285261586.1, 297 aa)
  uridine(516) in 16S rRNA = pseudouridine(516) in 16S rRNA
- YbeY, 16S rRNA maturation RNase YbeY (COG0319): R3I40_RS05505 (WP_183374660.1, 163 aa)
Not found in this genome: IMP4 (COG2136), Nop10 (COG2260), Tsr3 (COG2042), GAR1 (COG3277), RlmE (COG0293)
